L-valine degradation in Dromas ardeola

Class: Amino-acid degradation. Proteins placed by automatic annotation (unreviewed entries).

Member: 3-hydroxyisobutyryl-CoA hydrolase (EC 3.1.2.4). Genes: Hibch (DROARD_R08363, A0A7K5XNV0)
  3-hydroxy-2-methylpropanoyl-CoA + H2O = 3-hydroxy-2-methylpropanoate + CoA + H(+) [RHEA:20888]
